Solute transport > carrier-mediated transport > MFS superfamily > DHA-1 family > phosphate transporter (PHT5)
Lotus japonicus, MapMan bin assignment (MapMan store resource 543)

Identifier: 24.2.2.2.3
Parent bin: Solute transport > carrier-mediated transport > MFS superfamily > DHA-1 family

Genes assigned to this bin (2):
- lotjagi2g1v0138800
- lotjagi1g1v0471200
